A KEGG organism pathway
Organism: Nelumbo nucifera (sacred lotus) (Eukaryotes > Plants > Eudicots > Lotus family)
Projected from a reference pathway through KEGG orthologs, so not all of it need apply to this organism.

Reactions
- (6Z,9Z,12Z,15Z,18Z,21Z)-3-Oxotetracosahexaenoyl-CoA => (4Z,7Z,10Z,13Z,16Z,19Z)-Docosahexaenoyl-CoA. (4Z,7Z,10Z,13Z,16Z,19Z)-Docosahexaenoyl-CoA + Acetyl-CoA <=> CoA + (6Z,9Z,12Z,15Z,18Z,21Z)-3-Oxotetracosahexaenoyl-CoA (R07937, EC 2.3.1.16). Catalysed by acetyl-CoA acyltransferase 1: 104587903.
- (6Z,9Z,12Z,15Z,18Z)-3-Oxotetracosapentaenoyl-CoA => (4Z,7Z,10Z,13Z,16Z)-Docosapentaenoyl-CoA. (4Z,7Z,10Z,13Z,16Z)-Docosapentaenoyl-CoA + Acetyl-CoA <=> CoA + (6Z,9Z,12Z,15Z,18Z)-3-Oxotetracosapentaenoyl-CoA (R07953, EC 2.3.1.16). Catalysed by acetyl-CoA acyltransferase 1: 104587903.
- (4Z,7Z,10Z,13Z,16Z,19Z)-Docosahexaenoyl-CoA => (4Z,7Z,10Z,13Z,16Z,19Z)-Docosahexaenoic acid. (4Z,7Z,10Z,13Z,16Z,19Z)-Docosahexaenoyl-CoA + H2O <=> CoA + (4Z,7Z,10Z,13Z,16Z,19Z)-Docosahexaenoic acid (R08180, EC 3.1.2.2). Catalysed by acyl-coenzyme A thioesterase 1/2/4: 104586388.
- Palmitoyl-CoA => Hexadecanoic acid. Palmitoyl-CoA + H2O <=> CoA + Hexadecanoic acid (R01274, EC 3.1.2.2). Catalysed by acyl-coenzyme A thioesterase 1/2/4: 104586388.
- Octadecanoyl-[acyl-carrier protein] => Oleoyl-[acyl-carrier protein]. Octadecanoyl-[acyl-carrier protein] + 2 Reduced ferredoxin + Oxygen + 2 H+ <=> Oleoyl-[acyl-carrier protein] + 2 Oxidized ferredoxin + 2 H2O (R03370, EC 1.14.19.2). Catalysed by acyl-[acyl-carrier protein] desaturase: 104586995, 104589169, 104589269, 104598225, 104607640.
- 3-Oxostearoyl-CoA + NADPH + H+ => NADP+ + 3-Hydroxyoctadecanoyl-CoA. 3-Oxostearoyl-CoA + NADPH + H+ <=> 3-Hydroxyoctadecanoyl-CoA + NADP+ (R07759, EC 1.1.1.330). Catalysed by 17beta-estradiol 17-dehydrogenase / very-long-chain 3-oxoacyl-CoA reductase: 104591581, KCR1 (104593003).
- 3-Hydroxyoctadecanoyl-CoA => (2E)-Octadecenoyl-CoA. 3-Hydroxyoctadecanoyl-CoA <=> (2E)-Octadecenoyl-CoA + H2O (R07760, EC 4.2.1.134). Catalysed by very-long-chain (3R)-3-hydroxyacyl-CoA dehydratase: 104594622, 104595487, 104611912.
- NADPH + H+ + (2E)-Octadecenoyl-CoA => Stearoyl-CoA. (2E)-Octadecenoyl-CoA + NADPH + H+ <=> Stearoyl-CoA + NADP+ (R07761, EC 1.3.1.93). Catalysed by very-long-chain enoyl-CoA reductase: CER10 (104594555).
- Oleoyl-CoA => (9Z)-Octadecenoic acid. Oleoyl-CoA + H2O <=> CoA + (9Z)-Octadecenoic acid (R08176, EC 3.1.2.2). Catalysed by acyl-coenzyme A thioesterase 1/2/4: 104586388.
- Links Oleoyl-CoA and Linoleoyl-CoA. Oleoyl-CoA + 2 Ferrocytochrome b5 + Oxygen + 2 H+ <=> Linoleoyl-CoA + 2 Ferricytochrome b5 + 2 H2O (R11043, EC 1.14.19.6). Catalysed by omega-6 fatty acid desaturase / acyl-lipid omega-6 desaturase (Delta-12 desaturase): 104597556, 104603541, 104611778.
- gamma-Linolenoyl-CoA => (6Z,9Z,12Z)-Octadecatrienoic acid. gamma-Linolenoyl-CoA + H2O <=> CoA + (6Z,9Z,12Z)-Octadecatrienoic acid (R08181, EC 3.1.2.2). Catalysed by acyl-coenzyme A thioesterase 1/2/4: 104586388.
- Linoleoyl-CoA => Linoleate. Linoleoyl-CoA + H2O <=> CoA + Linoleate (R08177, EC 3.1.2.2). Catalysed by acyl-coenzyme A thioesterase 1/2/4: 104586388.
- (9Z,12Z,15Z)-Octadecatrienoyl-CoA => (9Z,12Z,15Z)-Octadecatrienoic acid. (9Z,12Z,15Z)-Octadecatrienoyl-CoA + H2O <=> CoA + (9Z,12Z,15Z)-Octadecatrienoic acid (R08178, EC 3.1.2.2). Catalysed by acyl-coenzyme A thioesterase 1/2/4: 104586388.
- Stearoyl-CoA => Octadecanoic acid. Stearoyl-CoA + H2O <=> CoA + Octadecanoic acid (R08174, EC 3.1.2.2). Catalysed by acyl-coenzyme A thioesterase 1/2/4: 104586388.
- Eicosanoyl-CoA => Icosanoic acid. Eicosanoyl-CoA + H2O <=> CoA + Icosanoic acid (R08175, EC 3.1.2.2). Catalysed by acyl-coenzyme A thioesterase 1/2/4: 104586388.
- (5Z,8Z,11Z,14Z,17Z)-Icosapentaenoyl-CoA => (5Z,8Z,11Z,14Z,17Z)-Icosapentaenoic acid. (5Z,8Z,11Z,14Z,17Z)-Icosapentaenoyl-CoA + H2O <=> CoA + (5Z,8Z,11Z,14Z,17Z)-Icosapentaenoic acid (R08179, EC 3.1.2.2). Catalysed by acyl-coenzyme A thioesterase 1/2/4: 104586388.
- 8,11,14-Eicosatrienoyl-CoA => Dihomo-gamma-linolenate. 8,11,14-Eicosatrienoyl-CoA + H2O <=> CoA + Dihomo-gamma-linolenate (R08182, EC 3.1.2.2). Catalysed by acyl-coenzyme A thioesterase 1/2/4: 104586388.
- Arachidonyl-CoA => Arachidonate. Arachidonyl-CoA + H2O <=> CoA + Arachidonate (R08183, EC 3.1.2.2). Catalysed by acyl-coenzyme A thioesterase 1/2/4: 104586388.

Other genes on the map
- 104594917: acyl-coenzyme
- 104598456: peroxisomal acyl-coenzyme
- 104602580: acyl-coenzyme
- ACX2 (104605944): acyl-coenzyme
- 104613189: acyl-coenzyme

Name of this pathway: Biosynthesis of unsaturated fatty acids - Nelumbo nucifera (sacred lotus)
KEGG pathway nnu01040
Class: Metabolism > Lipid metabolism

Modules complete in this genome
- Fatty acid elongation in endoplasmic reticulum (M00415)
